A KEGG organism pathway
Organism: Marivivens sp. JLT3646 (Prokaryotes > Bacteria > Alphaproteobacteria > Marivivens)
Derived from the reference map by orthology, which does not show that the pathway is active here.

Reactions
D-Glucose 1-phosphate => UDP-glucose. UTP + D-Glucose 1-phosphate <=> Diphosphate + UDP-glucose (R00289, EC 2.7.7.9). Catalysed by UTP--glucose-1-phosphate uridylyltransferase: BSK21_13905.
D-Glucose 1-phosphate <=> D-Glucose 6-phosphate (R08639, EC 5.4.2.2). Catalysed by phosphoglucomutase: BSK21_03370.
D-Glucose => D-Glucose 6-phosphate. ATP + D-Glucose <=> ADP + D-Glucose 6-phosphate (R00299, EC 2.7.1.2). Catalysed by glucokinase: BSK21_06885.
D-Glucose 6-phosphate <=> D-Fructose 6-phosphate (R00771, EC 5.3.1.9). Catalysed by glucose-6-phosphate isomerase: BSK21_06245.
Cellobiose => D-Glucose. Cellobiose + H2O <=> 2 D-Glucose (R00306, EC 3.2.1.21). Catalysed by beta-glucosidase: BSK21_09885.
Cellodextrin => Cellobiose + D-Glucose. Cellodextrin + (n-2) H2O <=> (n-2) D-Glucose + Cellobiose (R02887, EC 3.2.1.21). Catalysed by beta-glucosidase: BSK21_09885.
Maltose => D-Glucose. Maltose + H2O <=> 2 D-Glucose (R00028, EC 3.2.1.20). Catalysed by alpha-glucosidase: BSK21_06860.
Sucrose => D-Glucose + D-Fructose. Sucrose + H2O <=> D-Fructose + D-Glucose (R00801, EC 3.2.1.20, 3.2.1.26). Catalysed by alpha-glucosidase: BSK21_06860; beta-fructofuranosidase: BSK21_10765.
D-Fructose => D-Fructose 6-phosphate. ATP + D-Fructose <=> ADP + D-Fructose 6-phosphate (R00760, EC 2.7.1.4). Catalysed by fructokinase: BSK21_08635.
Sucrose 6-phosphate => D-Fructose + D-Glucose 6-phosphate. Sucrose 6-phosphate + H2O <=> D-Fructose + D-Glucose 6-phosphate (R03921, EC 3.2.1.26). Catalysed by beta-fructofuranosidase: BSK21_10765.
beta-D-Glucoside => D-Glucose. beta-D-Glucoside + H2O <=> D-Glucose + ROH (R03527, EC 3.2.1.21). Catalysed by beta-glucosidase: BSK21_09885.

Compounds on the reference map, across all species
UDP-glucose; D-Glucose; D-Fructose 6-phosphate; Sucrose; D-Glucose 6-phosphate; D-Fructose; D-Glucose 1-phosphate; Cellobiose; Maltose; Isomaltose; Starch; Dextran; GDP-glucose; ADP-glucose; CDP-glucose; beta-D-Glucose 1-phosphate; alpha,alpha'-Trehalose 6-phosphate; Amylose; Dextrin; Cellulose; beta-D-Glucoside; 1,3-beta-D-Glucan; Cyclomaltodextrin; alpha,alpha-Trehalose; alpha-D-Glucose 1,6-bisphosphate; Levanbiose; Cellodextrin; Maltodextrin; Sucrose 6'-phosphate; Maltose 6'-phosphate; (2,1-beta-D-Fructosyl)n; 6-Phospho-beta-D-glucosyl-(1,4)-D-glucose; 3-Ketosucrose; Levan; 1-alpha-D-[(1->4)-alpha-D-Glucosyl](n-1)-alpha-D-glucopyranoside; Sucrose 6-phosphate; alpha-Maltose 1-phosphate

The pathway described above: Starch and sucrose metabolism - Marivivens sp. JLT3646
KEGG pathway don00500
Class: Metabolism > Carbohydrate metabolism

Related pathways
Glycolysis / Gluconeogenesis; Amino sugar and nucleotide sugar metabolism
